MapMan bin: External stimuli response > temperature > cold response > ICE-CBF cold acclimation transcriptional cascade
Species: Spirodela polyrhiza
Database: MapMan bin assignment (MapMan store resource 545)
Identifier: 26.4.3.4
Parent bin: External stimuli response > temperature > cold response
Child terms with annotated genes: External stimuli response > temperature > cold response > ICE-CBF cold acclimation transcriptional cascade > transcription factor (ICE1/2) (2)

External stimuli response > temperature > cold response > ICE-CBF cold acclimation transcriptional cascade > transcription factor (ICE1/2) (2):
spipo0g0129300, spipo4g0062100
